Glycolysis in Streptococcus pneumoniae TIGR4 ATCC BAA-334

Genome GCF_000006885.1 (Bacilli); 10 of 18 orthologous groups present.

- Pgi, Glucose-6-phosphate isomerase (COG0166; EC 5.3.1.9): SP_RS10545 (WP_000018264.1, 449 aa)
- PfkA, 6-phosphofructokinase, ATP- or PPi-dependent (COG0205; EC 2.7.1.11;EC 2.7.1.90): SP_RS04420 (WP_000820852.1, 335 aa)
- RbsK, 6-phosphofructokinase, ribokinase family (COG0524; EC 2.7.1.11): SP_RS01545 (WP_000161485.1, 333 aa)
- Fba, Fructose bisphosphate aldolase, class II (COG0191; EC 4.1.2.13): SP_RS02975 (WP_001019003.1, 293 aa)
- TpiA, Triosephosphate isomerase (COG0149; EC 5.3.1.1): SP_RS07760 (WP_000087897.1, 252 aa)
- GapA, Glyceraldehyde-3-phosphate dehydrogenase (COG0057; EC 1.2.1.12): SP_RS10185 (WP_000260666.1, 335 aa)
- Pgk, 3-phosphoglycerate kinase (COG0126; EC 2.7.2.3): SP_RS02455 (WP_001096747.1, 398 aa)
- GpmA, Phosphoglycerate mutase, BPG-dependent (COG0588; EC 5.4.2.11): SP_RS08170 (WP_000240129.1, 230 aa)
- Eno, Enolase (COG0148; EC 4.2.1.11): SP_RS05590 (WP_000022813.1, 434 aa)
- PykF, Pyruvate kinase (COG0469; EC 2.7.1.40): SP_RS04425 (WP_001042809.1, 501 aa)
Not found in this genome: Glk (COG0837), Hxk (COG5026), OxdD (COG2140), Pfk2 (COG4809), Fba1 (COG3588), FbaB (COG1830), GpmI (COG0696), ApgM (COG3635)
